Transport in Helicobacter labetoulli
Subsystem of 2315333.3 (emmamglass/ProbioticsAndWomensHealth), a genome-scale metabolic model of Helicobacter labetoulli. It holds 46 reactions.
The model file names no subsystems; reactions are grouped by the subsystem or pathway that their identifiers have in BiGG, VMH, KEGG or MetaCyc, so a group may be only a fragment of its pathway.

reaction | equation | compartment | EC | gene rule | PMID
rxn32502_c: - | L-Glutamate [extracellular] + L-Proline [extracellular] <-> L-Glutamate [cytosol] + L-Proline [cytosol] | several | - | - | -
rxn09865_c: aspartate-glutamate peroxisomal shuttle | L-Glutamate [extracellular] + L-Aspartate [extracellular] <-> L-Glutamate [cytosol] + L-Aspartate [cytosol] | several | - | - | -
rxn10604_c: sulfate transport exchange via proton symport | H+ [extracellular] + Sulfite [extracellular] <-> H+ [cytosol] + Sulfite [cytosol] | several | - | - | -
rxn08317_c: deoxycytidine transport via diffusion (extracellular to periplasm) | Deoxycytidine [extracellular] <-> Deoxycytidine [cytosol] | several | - | - | -
rxn12545_c: 3-Oxalomalate transport via proton symport | 3-Oxalomalate [extracellular] + 3 H+ [extracellular] <-> 3-Oxalomalate [cytosol] + 3 H+ [cytosol] | several | - | - | -
rxn47471_c: Cotransport of L-methionine and H+ | 2 L-Methionine [extracellular] + 2 H+ [extracellular] <-> 2 L-Methionine [cytosol] + 2 H+ [cytosol] | several | - | - | -
rxn13752_c: Tetrathionate Reductase | Tetrathionate [extracellular] + methymenaquinol 7 [extracellular] <-> methylmenaquinone 7 [cytosol] + 2 H2S2O3 [cytosol] | several | - | - | -
rxn13746_c: Sulfite Reductase (methylmenaquinone) | Sulfite [extracellular] + 3 methymenaquinol 7 [extracellular] <-> 3 H2O [cytosol] + H2S [cytosol] + 3 methylmenaquinone 7 [cytosol] | several | - | - | -
rxn08672_c: guanosine transport via diffusion (extracellular to periplasm) | Guanosine [extracellular] <-> Guanosine [cytosol] | several | - | - | -
rxn44825_c: Cotransport of L-histidine and H+ | 2 L-Histidine [extracellular] + 2 H+ [extracellular] <-> 2 H+ [cytosol] + 2 L-Histidine [cytosol] | several | - | - | -
rxn08186_c: calcium (Ca+2) transport via diffusion (extracellular to periplasm) | Ca2+ [extracellular] <-> Ca2+ [cytosol] | several | - | - | -
rxn08233_c: Chloride/Proton Antiport | 2 Cl- [extracellular] + H+ [extracellular] <-> 2 Cl- [cytosol] + H+ [cytosol] | several | - | - | -
rxn34088_c: JM_Cre_733 | Oxaloacetate [extracellular] + H+ [extracellular] + Citrate [extracellular] <-> Oxaloacetate [cytosol] + H+ [cytosol] + Citrate [cytosol] | several | - | - | -
rxn12537_c: D-Fructose 6-phosphate transport via proton symport | D-fructose-6-phosphate [extracellular] + H+ [extracellular] <-> H+ [cytosol] + D-fructose-6-phosphate [cytosol] | several | - | - | -
rxn08431_c: Fructose-6-phosphate transport via phosphate antiport (periplasm) | 2 Phosphate [extracellular] + D-fructose-6-phosphate [extracellular] <-> 2 Phosphate [cytosol] + D-fructose-6-phosphate [cytosol] | several | - | - | -
rxn05245_c: Trans-Rxnbwi-115362.Ce.Maizeexp.Val_Val | L-Valine [extracellular] <-> L-Valine [cytosol] | several | - | - | -
rxn10867_c: Nicotinamide Transport | Nicotinamide [extracellular] <-> Nicotinamide [cytosol] | several | - | - | -
rxn40745_c: Cotransport of L-phenylalanine and H+ | 2 L-Phenylalanine [extracellular] + 2 H+ [extracellular] <-> 2 L-Phenylalanine [cytosol] + 2 H+ [cytosol] | several | - | - | -
rxn08947_c: manganese transport in via permease (no H+) | Mn2+ [extracellular] <-> Mn2+ [cytosol] | several | - | - | -
rxn10175_c: Fructose transport via PEP:Pyr PTS (f6p generating) | Phosphoenolpyruvate [cytosol] + D-Fructose [extracellular] -> Pyruvate [cytosol] + D-fructose-6-phosphate [cytosol] | several | - | - | -
rxn30509_c: Oxaloacetate Decarboxylase (na pump) | Oxaloacetate [extracellular] + H+ [extracellular] + 2 Na+ [extracellular] <-> CO2 [cytosol] + Pyruvate [cytosol] + 2 Na+ [cytosol] | several | - | - | -
rxn09339_c: L-tyrosine transport via diffusion (extracellular to periplasm) | L-Tyrosine [extracellular] <-> L-Tyrosine [cytosol] | several | - | - | -
rxn29082_c: TRANS-RXN-227.cm | Citrulline [extracellular] <-> Citrulline [cytosol] | several | - | - | -
rxn29888_c: Folate Transport (Plasma Membrane) | Folate [extracellular] <-> Folate [cytosol] | several | - | - | -
rxn05224_c: Riboflavin permease | Riboflavin [extracellular] <-> Riboflavin [cytosol] | several | - | - | -
rxn31584_c: Light_rxn_1 | 2 NADPH [cytosol] + O2 [cytosol] + 14 H+ [cytosol] -> 2 H2O [extracellular] + 2 NADP [cytosol] + 12 H+ [extracellular] | several | - | - | -
rxn31585_c: Light_rxn_2 | 3 ADP [cytosol] + 3 Phosphate [extracellular] + 14 H+ [extracellular] <-> 3 H2O [cytosol] + 3 ATP [cytosol] + 11 H+ [cytosol] | several | - | - | -
rxn05177_c: Thiamine Transport Via Abc System | Thiamin [extracellular] + H2O [extracellular] + ATP [cytosol] -> ADP [cytosol] + Phosphate [cytosol] + H+ [cytosol] + Thiamin [cytosol] | several | 7.6.2.p | - | -
rxn18585_c: Nonpolar-Amino-Acid-Transporting Atpase | L-Tryptophan [extracellular] + H2O [extracellular] + ATP [cytosol] -> ADP [cytosol] + Phosphate [cytosol] + L-Tryptophan [cytosol] + H+ [cytosol] | several | 3.6.3.22 | - | -
rxn29122_c: TRANS-RXN0-240.cp | BIOT [extracellular] <-> BIOT [cytosol] | several | - | - | -
rxn05166_c: Rxnbwi-115367.Ce | Co2+ [extracellular] + H2O [extracellular] + ATP [cytosol] <-> ADP [cytosol] + Phosphate [cytosol] + H+ [cytosol] + Co2+ [cytosol] | several | - | - | -
rxn08924_c: Mg2+-Importing Atpase | H2O [extracellular] + ATP [cytosol] + Mg [extracellular] -> ADP [cytosol] + Phosphate [cytosol] + H+ [cytosol] + Mg [cytosol] | several | 3.6.3.2, 7.2.2.m | - | -
rxn09166_c: Pantothenate transport via diffusion (extracellular to periplasm) | PAN [extracellular] <-> PAN [cytosol] | several | - | - | -
rxn08754_c: inosine transport via diffusion (extracellular to periplasm) | Inosine [extracellular] <-> Inosine [cytosol] | several | - | - | -
rxn46214_c: Cotransport of L-leucine and H+ | 2 H+ [extracellular] + 2 L-Leucine [extracellular] <-> 2 H+ [cytosol] + 2 L-Leucine [cytosol] | several | - | - | -
rxn13097_c: Vitamin B6 Transport (Plasma Membrane) | Pyridoxol [extracellular] <-> Pyridoxol [cytosol] | several | - | - | -
rxn05226_c: D-Glucose Transport Via Pep:Pyr Pts | D-Glucose [extracellular] + Phosphoenolpyruvate [cytosol] -> Pyruvate [cytosol] + D-glucose-6-phosphate [cytosol] | several | - | - | -
rxn05179_c: Nonpolar-Amino-Acid-Transporting Atpase | L-Isoleucine [extracellular] + H2O [extracellular] + ATP [cytosol] -> ADP [cytosol] + Phosphate [cytosol] + H+ [cytosol] + L-Isoleucine [cytosol] | several | 3.6.3.22 | - | -
rxn09306_c: L-threonine  via sodium symport (periplasm) | L-Threonine [extracellular] + Na+ [extracellular] <-> L-Threonine [cytosol] + Na+ [cytosol] | several | - | - | -
rxn05220_c: Trans-Rxnbwi-115362.Ce.Maizeexp.Asn_Asn | L-Asparagine [extracellular] <-> L-Asparagine [cytosol] | several | - | - | -
rxn47074_c: Cotransport of L-cysteine and H+ | 2 H+ [extracellular] + 2 L-Cysteine [extracellular] <-> 2 H+ [cytosol] + 2 L-Cysteine [cytosol] | several | - | - | -
rxn42988_c: Cotransport of L-serine and H+ | 2 L-Serine [extracellular] + 2 H+ [extracellular] <-> 2 L-Serine [cytosol] + 2 H+ [cytosol] | several | - | - | -
rxn42058_c: Cotransport of L-glycine and H+ | 2 Glycine [extracellular] + 2 H+ [extracellular] <-> 2 Glycine [cytosol] + 2 H+ [cytosol] | several | - | - | -
rxn05151_c: Atp Phosphohydrolase (Polar-Amino-Acid-Importing) | L-Lysine [extracellular] + H2O [extracellular] + ATP [cytosol] -> ADP [cytosol] + Phosphate [cytosol] + L-Lysine [cytosol] + H+ [cytosol] | several | 3.6.3.21 | - | -
rxn47859_c: Cotransport of L-alanine and H+ | 2 L-Alanine [extracellular] + 2 H+ [extracellular] <-> 2 L-Alanine [cytosol] + 2 H+ [cytosol] | several | - | - | -
rxn27379_c: sodium independent glutamine/arginine exchange | L-Arginine [extracellular] + L-Glutamine [extracellular] <-> L-Arginine [cytosol] + L-Glutamine [cytosol] | several | - | - | -